Pathway: Chlorocyclohexane and chlorobenzene degradation - Sphingomonas melonis
KEGG pathway smy00361
Organism: Sphingomonas melonis (Prokaryotes > Bacteria > Alphaproteobacteria > Sphingomonas)
Projected from a reference pathway through KEGG orthologs, so not all of it need apply to this organism.
Class: Metabolism > Xenobiotics biodegradation and metabolism

[Reactions]
- Benzene => Phenol. Benzene + Oxygen + NADH + H+ <=> Phenol + NAD+ + H2O (R10042, EC 1.14.13.244). Catalysed by phenol/toluene 2-monooxygenase (NADH) P3/A3: BJP26_18680; phenol/toluene 2-monooxygenase (NADH) P1/A1: BJP26_18670; phenol/toluene 2-monooxygenase (NADH) P2/A2: BJP26_18675; phenol/toluene 2-monooxygenase (NADH) P4/A4: BJP26_18685; phenol/toluene 2-monooxygenase (NADH) P5/A5: BJP26_18690.
- Phenol => Catechol. Phenol + Oxygen + NADH + H+ <=> Catechol + NAD+ + H2O (R10043, EC 1.14.13.244). Catalysed by phenol/toluene 2-monooxygenase (NADH) P3/A3: BJP26_18680; phenol/toluene 2-monooxygenase (NADH) P1/A1: BJP26_18670; phenol/toluene 2-monooxygenase (NADH) P2/A2: BJP26_18675; phenol/toluene 2-monooxygenase (NADH) P4/A4: BJP26_18685; phenol/toluene 2-monooxygenase (NADH) P5/A5: BJP26_18690.
- 2,5-Dichloro-carboxymethylenebut-2-en-4-olide => 2,5-Dichloro-4-oxohex-2-enedioate. 2,5-Dichloro-carboxymethylenebut-2-en-4-olide + H2O <=> 2,5-Dichloro-4-oxohex-2-enedioate (R06835, EC 3.1.1.45). Catalysed by carboxymethylenebutenolidase: BJP26_03075, BJP26_04965, BJP26_03110.
- Chloroacetic acid => Glycolate. Chloroacetic acid + H2O <=> Glycolate + Hydrochloric acid (R05287, EC 3.8.1.2). Catalysed by 2-haloacid dehalogenase: BJP26_02235.
- cis-2-Chloro-4-carboxymethylenebut-2-en-1,4-olide => 2-Chloromaleylacetate. cis-2-Chloro-4-carboxymethylenebut-2-en-1,4-olide + H2O <=> 2-Chloromaleylacetate (R05511, EC 3.1.1.45). Catalysed by carboxymethylenebutenolidase: BJP26_03075, BJP26_04965, BJP26_03110.
- trans-4-Carboxymethylenebut-2-en-4-olide => 2-Maleylacetate. trans-4-Carboxymethylenebut-2-en-4-olide + H2O <=> 2-Maleylacetate (R06838, EC 3.1.1.45). Catalysed by carboxymethylenebutenolidase: BJP26_03075, BJP26_04965, BJP26_03110.
- 4-Chlorocatechol => 3-Chloro-cis,cis-muconate. 4-Chlorocatechol + Oxygen <=> 3-Chloro-cis,cis-muconate (R04258, EC 1.13.11.1). Catalysed by catechol 1,2-dioxygenase: BJP26_18635.
- cis-4-Carboxymethylenebut-2-en-4-olide => 2-Maleylacetate. cis-4-Carboxymethylenebut-2-en-4-olide + H2O <=> 2-Maleylacetate (R03893, EC 3.1.1.45). Catalysed by carboxymethylenebutenolidase: BJP26_03075, BJP26_04965, BJP26_03110.
- 3-Chloro-cis,cis-muconate => Protoanemonin. 3-Chloro-cis,cis-muconate <=> Protoanemonin + Hydrochloric acid + CO2 (R05390, EC 5.5.1.1). Catalysed by muconate cycloisomerase: BJP26_18625.
- Protoanemonin => cis-Acetylacrylate. Protoanemonin + H2O <=> cis-Acetylacrylate (R05510, EC 3.1.1.45). Catalysed by carboxymethylenebutenolidase: BJP26_03075, BJP26_04965, BJP26_03110.
- Tetrachlorocatechol => Tetrachloro-cis,cis-muconate. Tetrachlorocatechol + Oxygen <=> Tetrachloro-cis,cis-muconate (R09134, EC 1.13.11.1). Catalysed by catechol 1,2-dioxygenase: BJP26_18635.
- 2,3,5-Trichlorodienelactone => 2,3,5-Trichloromaleylacetate. 2,3,5-Trichlorodienelactone + H2O <=> 2,3,5-Trichloromaleylacetate (R09136, EC 3.1.1.45). Catalysed by carboxymethylenebutenolidase: BJP26_03075, BJP26_04965, BJP26_03110.
